Organism: Homo sapiens
Evidence: text mining, prediction, high-throughput screens or automatic expansion of pathway diagrams; not curated as such by hand

Text-mined or predicted regulation:
ESR1 (Estrogen receptor) regulates transcription of [this gene product] [HTRIdb, PAZAR, DoRothEA confidence D; PMID 18414489]
Transcription factors without a cited paper, each regulates transcription of [this gene product]: CTCF [ENCODE-distal, PAZAR, DoRothEA confidence D]; E2F1, GATA3, HNF4A, PRDM14, RUNX1, STAT1, TFAP2C [PAZAR, DoRothEA confidence D]; FOXA1 [HOCOMOCO, PAZAR, DoRothEA confidence C]; NCOA1, NCOA3, ZNF217 [ReMap, DoRothEA confidence D]; RAD21 [ENCODE-distal]

Target: NECAB1
Identifier: Q8N987
Protein name: N-terminal EF-hand calcium-binding protein 1